Phosphonate and phosphinate metabolism - Flavobacterium humidisoli
KEGG pathway fhu00440
Organism: Flavobacterium humidisoli (Prokaryotes > Bacteria > Bacteroidota > Flavobacterium)
Derived from the reference map by orthology, which does not show that the pathway is active here.
Class: Metabolism > Metabolism of other amino acids

Natural products containing carbon-phosphorous bonds, so-called C-P compounds, are derivatives of phosphonate and phosphinate with substitution of alkyl group for hydrogen of phosphorus-hydrogen bonds. C-P compounds have been found in many organisms, but only protists and bacteria, mostly Actinobacteria, have biosynthetic capacity. A common reaction in the biosynthetic pathway is C-P bond forming reaction from phosphoenolpyruvate (PEP) to phosphonopyruvate (PnPy) catalyzed by PEP phosphomutase. 2-Aminoethylphosphonate (AEP) is the most abundant C-P compound in the natural world. AEP derivatives include phosphonoprotein, phosphonoglycan, and phosphonolipid. Other known C-P compounds are bioactive substances used in medicine (antibiotics) and agriculture (herbicide) such as fosfomycin, FR-33289, rhizocticin, and bialaphos.

## Reactions
  alpha-D-Ribose 1,2-cyclic phosphate 5-phosphate => D-Ribose 1,5-bisphosphate. alpha-D-Ribose 1,2-cyclic phosphate 5-phosphate + H2O <=> D-Ribose 1,5-bisphosphate (R10205, EC 3.1.4.55). Catalysed by phosphoribosyl 1,2-cyclic phosphate phosphodiesterase: M0M44_13660.
  2-Aminoethylphosphonate => 2-Acetamidoethylphosphonate. Acetyl-CoA + 2-Aminoethylphosphonate <=> 2-Acetamidoethylphosphonate + CoA (R11479, EC 2.3.1.280). Catalysed by (aminoalkyl)phosphonate N-acetyltransferase / [protein]-L-lysine N-acetyltransferase: M0M44_03655.
